AGORA2 Acaricomes phytoseiuli DSM 14247: Pyrimidine synthesis
Organism: Acaricomes phytoseiuli DSM 14247
9 reactions and 13 genes.

1. Carbamoyl-Phosphate Synthase (Glutamine-Hydrolysing), EC 6.3.5.5
   2 ATP + L-glutamine + H2O + Bicarbonate -> 2 ADP + Carbamoyl phosphate + L-glutamate + 2 H+ + phosphate  (cytosol)
   Genes: C501_RS0110950 and C501_RS0110955
   Rhea 18636; KEGG R00575; MetaNetX MNXR96485

2. aspartate carbamoyltransferase, EC 2.1.3.2
   L-aspartate + Carbamoyl phosphate -> N-Carbamoyl-L-aspartate + H+ + phosphate  (cytosol)
   Genes: C501_RS13305
   Rhea 20016; KEGG R01397; MetaNetX MNXR96080

3. Dihydroorotase, EC 3.5.2.3
   (S)-dihydroorotate + H2O <-> N-Carbamoyl-L-aspartate + H+  (cytosol)
   Genes: C501_RS0110965
   Rhea 24299; KEGG R01993; MetaNetX MNXR97428

4. CTP Synthase (Glutamine), EC 6.3.4.2
   ATP + L-glutamine + H2O + UTP -> ADP + CTP + L-glutamate + 2 H+ + phosphate  (cytosol)
   Genes: C501_RS0102945
   Rhea 26429; KEGG R00573; MetaNetX MNXR96945

5. dihydoorotic acid dehydrogenase (quinone8), EC 1.3.5.2
   (S)-dihydroorotate + Ubiquinone-8 -> Orotate + Ubiquinol-8  (cytosol)
   Genes: C501_RS0110750
   MetaNetX MNXR68704

6. Orotidine-5-phosphate pyrophosphate phosphoribosyltransferase, EC 2.4.2.10
   Orotate + 5-Phospho-alpha-D-ribose 1-diphosphate -> Orotidine 5-phosphate + Diphosphate  (cytosol)
   Genes: C501_RS0109495
   MetaNetX MNXR69599

7. Orotidine-5-Phosphate Decarboxylase, EC 4.1.1.23
   H+ + Orotidine 5-phosphate -> CO2 + UMP  (cytosol)
   Genes: C501_RS0110945
   Rhea 11599; KEGG R00965; MetaNetX MNXR102190

8. dihydroorotic acid (menaquinone-8), EC 1.3.5.2
   (S)-dihydroorotate + Menaquinone 8 -> Menaquinol 8 + Orotate  (cytosol)
   Genes: C501_RS0110750
   MetaNetX MNXR26702

9. yUMP synthetase, EC 4.2.1.70
   alpha-D-Ribose 5-phosphate + uracil <-> H2O + Pseudouridine 5-phosphate  (cytosol)
   Genes: (C501_RS0102000 and C501_RS0110220) or (unknown gene and C501_RS0102860 and unknown gene and C501_RS0105780 and unknown gene and C501_RS12250)
   MetaNetX MNXR70083

Genes: C501_RS13305, C501_RS0110950, C501_RS0110955, C501_RS0102945, C501_RS0110750, C501_RS0110965, C501_RS0110945, C501_RS0109495, C501_RS0102000, C501_RS0110220, C501_RS0102860, C501_RS0105780, C501_RS12250